Organism: Anaerocolumna xylanovorans DSM 12503. Proteins placed by automatic annotation (unreviewed entries).

Sub-pathway: AMP from IMP
Step 1 of 2: adenylosuccinate synthase (EC 6.3.4.4). Genes: purA (SAMN02745217_03420, A0A1M7YH28)
  IMP + L-aspartate + GTP = N(6)-(1,2-dicarboxyethyl)-AMP + GDP + phosphate + 2 H(+) [RHEA:15753]
Step 2 of 2: adenylosuccinate lyase (EC 4.3.2.2). Genes: SAMN02745217_03432 (A0A1M7YHC5)
  N(6)-(1,2-dicarboxyethyl)-AMP = fumarate + AMP [RHEA:16853]
  (2S)-2-[5-amino-1-(5-phospho-beta-D-ribosyl)imidazole-4-carboxamido]succinate = 5-amino-1-(5-phospho-beta-D-ribosyl)imidazole-4-carboxamide + fumarate [RHEA:23920]

Pathway: AMP biosynthesis via de novo pathway (purine metabolism) in Anaerocolumna xylanovorans DSM 12503.
